Clusters of the STRING functional association network
Organism: Gallus gallus

ATP:guanido phosphotransferase, and Creatine metabolic process: CKMT1B, CKMT2, GATM, CKB, GAMT
Mixed, incl. Calmodulin-dependent protein kinase activity, and Histone deacetylase class II, eukaryotic-type: MYLKSML, PSKH1, DAPK2, DCX, HDAC4, MYBPHL, CAMK1, CAMK4, ENSGALP00000065000, ENSGALP00000066413, ENSGALP00000066658, LOC100857512, CAMK4L, ENSGALP00000072617, ENSGALP00000073307, ENSGALP00000073614
Sarcomere organization, and Immunoglobulin C-2 Type: ENSGALP00000065000, ENSGALP00000066658, LOC100857512, ENSGALP00000072617, ENSGALP00000073307, ENSGALP00000073614
TIM23 mitochondrial import inner membrane translocase complex: TIMM17B, TIMM23B, TIMM21, ROMO1, TIMM50
Mixed, incl. Histone deacetylase class II, eukaryotic-type, and Doublecortin domain: PSKH1, DCX, HDAC4, CAMK4, CAMK4L
Golgi phosphoprotein 3-like, and Apolipoprotein receptor binding: GOLPH3, LOC107049174, SLC35E4, PCSK9, MYO18A
Mixed, incl. Ion transport by P-type ATPases, and Sarcoplasmic reticulum membrane: ATP2A3, PLEKHN1, SLC2A10, PLSCR1, PLSCR5, FXYD2, SLC8A1, SRI, SLC8A3, ANO6, MSTO1, TMEM30CP, TMEM30A, C3H2ORF3, SLN, ATP1B1, CASQ2, ATP1B4, PLN, FXYD6, ENSGALP00000045329, ATP13A1, ABCA2, LOC100859230, ATP9B, RYR2, FKBP1B, RYR3, SLC27A2, ATP2C1, XKR8, ATP1A1, ATP2B1, SLC8A2, ATP2A2, ATP2B2, ATP2B4, ATP11C, ENSGALP00000067194, ENSGALP00000067557, ATP11A, ENSGALP00000069842, LOC112530976, ENSGALP00000071738, ATP8B4, ATP1B3, ENSGALP00000072903, ATP13A5
Ion homeostasis, and Sarcoplasmic reticulum membrane: ATP2A3, FXYD2, SLC8A1, SRI, SLC8A3, SLN, ATP1B1, CASQ2, ATP1B4, PLN, FXYD6, ENSGALP00000045329, LOC100859230, RYR2, FKBP1B, RYR3, ATP2C1, ATP1A1, ATP2B1, SLC8A2, ATP2A2, ATP2B2, ATP2B4, ENSGALP00000067194, ENSGALP00000067557, ENSGALP00000069842, LOC112530976, ENSGALP00000071738, ATP1B3
Reduction of cytosolic Ca++ levels, and Sarcoplasmic reticulum membrane: ATP2A3, SLC8A1, SRI, SLC8A3, SLN, CASQ2, PLN, ENSGALP00000045329, LOC100859230, RYR2, FKBP1B, RYR3, ATP2C1, ATP2B1, SLC8A2, ATP2A2, ATP2B2, ATP2B4, ENSGALP00000067194, ENSGALP00000069842
Sarcoplasmic reticulum membrane: ATP2A3, SRI, SLN, CASQ2, PLN, ENSGALP00000045329, RYR2, FKBP1B, RYR3, ATP2A2, ENSGALP00000069842
Ryanodine Receptor TM 4-6, and Sarcoplasmic reticulum lumen: CASQ2, RYR2, FKBP1B, RYR3, ENSGALP00000069842
Plasma membrane calcium transporter ATPase C terminal, and P-type calcium transporter activity: ATP2C1, ATP2B1, ATP2B2, ATP2B4, ENSGALP00000067194
Sodium/potassium transport, and ATP1G1/PLM/MAT8 family: FXYD2, ATP1B1, ATP1B4, ATP1A1, ATP1B3
Phospholipid translocation, and P5-type ATPase cation transporter: PLEKHN1, PLSCR1, PLSCR5, ANO6, TMEM30CP, TMEM30A, C3H2ORF3, ATP9B, SLC27A2, XKR8, ATP11C, ATP11A, ATP8B4, ENSGALP00000072903, ATP13A5
Aminophospholipid flippase activity, and XK-related protein: TMEM30CP, TMEM30A, ATP9B, XKR8, ATP11C, ATP11A
Mixed, incl. Scramblase , and Regulation of potassium ion export across plasma membrane: PLEKHN1, PLSCR1, PLSCR5, ANO6, C3H2ORF3, SLC27A2, ATP8B4
Mostly uncharacterized, incl. Pellino, and Ciprofloxacin ADME: FHL1, E1BWT0_CHICK, PELI2, TIPRL, METTL21C, DCUN1D5, KHDRBS3, MYH1C, CLK2, SLCO1A2, AFF2, CORO2A, ENSGALP00000070600, SORBS2, PLCH1
Mixed, incl. Lysine methyltransferase, and Tyrosine-rich domain of Sam68: FHL1, METTL21C, DCUN1D5, KHDRBS3, MYH1C, PLCH1
Mixed, incl. Pellino, and Ciprofloxacin ADME: PELI2, TIPRL, SLCO1A2, AFF2, CORO2A
Mixed, incl. LIM domain, and Cell-extracellular matrix interactions: FBLIM1, SPECC1, TBX4, PARVA, CASS4, FERMT1, PDLIM3, PARVB, PTK2B, LMO7, PDLIM1, ENSGALP00000044096, ILKAP, FAM131A, LIMS1, ILK, LDB3, PDLIM4, TGFB1I1, ENSGALP00000055314, FERMT2, LIMD1, ENSGALP00000058848, ENSGALP00000060974, ENSGALP00000062901, PDLIM7, RSU1, ENSGALP00000064942, PARVG, ENSGALP00000066084, ENSGALP00000066473, MYO1A, ENSGALP00000066496, ENSGALP00000067989, SPECC1L, ENSGALP00000068444, ENSGALP00000068660, ENSGALP00000071066, LIMS2, ENSGALP00000072516, LIMCH1, LPXN, ENSGALP00000073363, LPP, PDLIM5
Mixed, incl. Positive regulation of integrin-mediated signaling pathway, and Cell-extracellular matrix interactions: FBLIM1, PARVA, CASS4, FERMT1, PARVB, PTK2B, ENSGALP00000044096, LIMS1, ILK, TGFB1I1, FERMT2, ENSGALP00000058848, ENSGALP00000060974, ENSGALP00000062901, RSU1, ENSGALP00000064942, PARVG, ENSGALP00000066084, ENSGALP00000066496, ENSGALP00000068444, ENSGALP00000068660, ENSGALP00000071066, LIMS2, LPXN
Regulation of cytoskeletal remodeling and cell spreading by IPP complex components, and Positive regulation of integrin-mediated signaling pathway: PARVA, FERMT1, PARVB, ENSGALP00000044096, LIMS1, ILK, TGFB1I1, ENSGALP00000060974, ENSGALP00000062901, RSU1, ENSGALP00000064942, PARVG, ENSGALP00000066496, ENSGALP00000071066, LIMS2
Regulation of cytoskeletal remodeling and cell spreading by IPP complex components, and FERM central domain: PARVA, FERMT1, PARVB, LIMS1, ILK, TGFB1I1, RSU1, PARVG, ENSGALP00000071066, LIMS2
Localization of the PINCH-ILK-PARVIN complex to focal adhesions, and Regulation of cytoskeletal remodeling and cell spreading by IPP complex components: PARVA, PARVB, ILK, TGFB1I1, PARVG
Tim10-like: TIMM22, TIMM10, TIMM8A, TIMM13, TIMM10B, TIMM9
Mixed, incl. Cell-extracellular matrix interactions, and Signal complex assembly: FBLIM1, CASS4, PTK2B, FERMT2, ENSGALP00000066084, ENSGALP00000068444, LPXN
Filamentous actin, and Myosin head/neck binding: SPECC1, TBX4, PDLIM3, LMO7, PDLIM1, LDB3, PDLIM4, ENSGALP00000055314, LIMD1, PDLIM7, ENSGALP00000066473, MYO1A, ENSGALP00000067989, SPECC1L, ENSGALP00000072516, LIMCH1, ENSGALP00000073363, LPP, PDLIM5
Muscle alpha-actinin binding, and ZASP-like motif: SPECC1, TBX4, PDLIM3, PDLIM1, LDB3, PDLIM4, LIMD1, PDLIM7, ENSGALP00000066473, ENSGALP00000072516, PDLIM5
ZASP-like motif, and Domain of unknown function (DUF4749): PDLIM3, PDLIM1, LDB3, ENSGALP00000066473, PDLIM5
Mixed, incl. Cytidine and deoxycytidylate deaminase domain, and Adenosine deaminase/editase: ADAT1, APOBEC2, ADAT2, MAP3K9, CYP2AC2, APOBEC4
Mixed, incl. Gelsolin homology domain, and Peptidyl-arginine ADP-ribosylation: ART7B, R4GGX0_CHICK, CAPG, LOC417372, SVIL, ENSGALP00000069866
Mixed, incl. LRRFIP family, and H4K20me3 modified histone binding: ANXA7, CAPN6, NEXN, PAWR, TTLL12, NUDT14, ABRA, FLII, LRRFIP2, ITGB1BP2, LRRFIP1, NBEAL2
Mixed, incl. H4K20me3 modified histone binding, and Domain of unknown function (DUF4800): CAPN6, NEXN, TTLL12, NUDT14, ABRA, ITGB1BP2, NBEAL2
LRRFIP family, and Positive regulation of response to reactive oxygen species: ANXA7, PAWR, FLII, LRRFIP2, LRRFIP1
Phosphatase complex, and Phosphorylase kinase complex: PPP1R15B, PPP6C, OLFML2A, PHKG1, PHKA1, PPP2CA, PPP1R3C, NFATC2, PPP3R1, PPP2R5A, PPP2CB, PPP1R12A, PPP4R3A, CSRNP3, ANKRD28, PPP2R5E, PHKA2, PPP2R3B, PPME1, PPP1CB, LCMT1, SGO1, PPP3CB, PPP4R1, OCLN, PPP3CC, PPP2R2D, PPP6R2, PPP2R3A, NFATC3, PHKB, ENSGALP00000049736, PPP2R2C, PPP2R2A, PTPA, PPP1R3B, PPP4R3B, PPP2R2B, PPP1CC, PPP2R5D, PPP1CA, C1HXORF59, E1BTJ9_CHICK, ENSGALP00000066976, PPP6R3, GINS4, PPP2R5C, PPP1R12C, LRRC43, PPP1R12B, PPP3CA, ENSGALP00000068558, IGBP1, NFATC1, LOC101748916, ANKRD66, PPP4R2
Magnesium-dependent protein serine/threonine phosphatase complex, and CLEC7A (Dectin-1) induces NFAT activation: PPP6C, OLFML2A, PPP2CA, NFATC2, PPP3R1, PPP2R5A, PPP2CB, PPP4R3A, CSRNP3, ANKRD28, PPP2R5E, PPP2R3B, PPME1, LCMT1, SGO1, PPP3CB, PPP4R1, OCLN, PPP3CC, PPP2R2D, PPP6R2, PPP2R3A, NFATC3, ENSGALP00000049736, PPP2R2C, PPP2R2A, PTPA, PPP4R3B, PPP2R2B, PPP2R5D, E1BTJ9_CHICK, ENSGALP00000066976, PPP6R3, PPP2R5C, PPP3CA, IGBP1, NFATC1, LOC101748916, ANKRD66, PPP4R2
Magnesium-dependent protein serine/threonine phosphatase complex, and CLEC7A (Dectin-1) induces NFAT activation: PPP2CA, NFATC2, PPP3R1, PPP2R5A, PPP2CB, PPP4R3A, PPP2R5E, PPME1, LCMT1, SGO1, PPP3CB, PPP4R1, OCLN, PPP3CC, PPP2R2D, PPP2R3A, NFATC3, ENSGALP00000049736, PPP2R2C, PPP2R2A, PTPA, PPP4R3B, PPP2R2B, PPP2R5D, E1BTJ9_CHICK, ENSGALP00000066976, PPP2R5C, PPP3CA, IGBP1, NFATC1, LOC101748916, PPP4R2
Magnesium-dependent protein serine/threonine phosphatase complex, and Serine/Threonine protein phosphatase PP2A-like: PPP2CA, PPP2R5A, PPP2CB, PPP4R3A, PPP2R5E, SGO1, PPP4R1, OCLN, PPP2R2D, PPP2R2C, PPP2R2A, PTPA, PPP4R3B, PPP2R2B, PPP2R5D, E1BTJ9_CHICK, ENSGALP00000066976, PPP2R5C, IGBP1, LOC101748916, PPP4R2
Protein phosphatase type 2A complex, and Serine/Threonine protein phosphatase PP2A-like: PPP2CA, PPP2R5A, PPP2CB, PPP2R5E, SGO1, PPP4R1, OCLN, PPP2R2D, PPP2R2C, PPP2R2A, PPP2R2B, PPP2R5D, PPP2R5C, IGBP1
Serine/Threonine protein phosphatase PP2A-like, and Protein phosphatase 2A regulatory subunit PR55: PPP2CA, PPP2CB, PPP2R5E, PPP2R2D, IGBP1
